L-leucine biosynthesis in Sphingomonas chungangi

Class: Amino-acid biosynthesis. Proteins placed by automatic annotation (unreviewed entries).

Sub-pathway: L-leucine from 3-methyl-2-oxobutanoate
Step 1 of 4: 2-isopropylmalate synthase (EC 2.3.3.13). Genes: leuA (HZF05_20750, A0A838LGG1)
  3-methyl-2-oxobutanoate + acetyl-CoA + H2O = (2S)-2-isopropylmalate + CoA + H(+) [RHEA:21524]
Step 2 of 4: 3-isopropylmalate dehydratase (EC 4.2.1.33). Genes: leuD (HZF05_02715, A0A838L0Y7), leuC (HZF05_02720, A0A838L3A3), leuD (HZF05_12000, A0A838L7B8), leuC (HZF05_11995, A0A838L8E3)
  (2R,3S)-3-isopropylmalate = (2S)-2-isopropylmalate [RHEA:32287]
Step 3 of 4: 3-isopropylmalate dehydrogenase (EC 1.1.1.85). Genes: leuB (HZF05_18175, A0A838LB05)
  (2R,3S)-3-isopropylmalate + NAD(+) = 4-methyl-2-oxopentanoate + CO2 + NADH [RHEA:32271]
Step 4 of 4: branched-chain-amino-acid transaminase (EC 2.6.1.42). Genes: HZF05_01610 (A0A838L2N6)
  L-isoleucine + 2-oxoglutarate = (S)-3-methyl-2-oxopentanoate + L-glutamate [RHEA:24801]
  L-valine + 2-oxoglutarate = 3-methyl-2-oxobutanoate + L-glutamate [RHEA:24813]
  L-leucine + 2-oxoglutarate = 4-methyl-2-oxopentanoate + L-glutamate [RHEA:18321]
